Phytohormone action > gibberellin > modification and degradation > gibberellin 2-oxidase (Ga2-Ox)
Quercus lobata, MapMan bin assignment (PLAZA 5.0)

Identifier: 11.6.3.4
Parent bin: Phytohormone action > gibberellin > modification and degradation

Genes assigned to this bin (5):
LOC115992453, LOC115994297, LOC115983532, GA2OX6, LOC115961834
